# Mrgbp
Organism: Mus musculus (translated from human by orthology)
Evidence: text mining, prediction, high-throughput screens or automatic expansion of pathway diagrams; not curated as such by hand
Identifier: Q9DAT2
Protein name: MRG/MORF4L-binding protein

Text-mined or predicted regulation:
- Transcription factors without a cited paper, each regulates transcription of Mrgbp: Ctcf [ENCODE-proximal, PAZAR, DoRothEA confidence D]; E2f4, Egr1, Esr1, Ets1, Fos, Foxp1, Gata2, Mitf, Stat1, Tfap2c [PAZAR, DoRothEA confidence D]; Irf2, Mbd3, Mnt, Nrf1, Srebf2, Tbp, Zhx1 [ReMap, DoRothEA confidence D]; Rad21 [ENCODE-proximal]